A KEGG organism pathway
Organism: Ostreococcus lucimarinus (Eukaryotes > Plants > Green algae > Mamiellophyceae)
Genes are placed on KEGG's reference pathway by orthology. The organism may not use every step.

[Reactions]
LL-2,6-Diaminoheptanedioate <=> meso-2,6-Diaminoheptanedioate (R02735, EC 5.1.1.7). Catalysed by diaminopimelate epimerase: OSTLU_35896.
meso-2,6-Diaminoheptanedioate => L-Lysine. meso-2,6-Diaminoheptanedioate <=> L-Lysine + CO2 (R00451, EC 4.1.1.20). Catalysed by diaminopimelate decarboxylase: DAD1 (OSTLU_28310).

The pathway described above: D-Amino acid metabolism - Ostreococcus lucimarinus
KEGG pathway olu00470
Class: Metabolism > Metabolism of other amino acids
